# EGFR tyrosine kinase inhibitor resistance - Phyllostomus hastatus (greater spear-nosed bat)
KEGG pathway phas01521
Organism: Phyllostomus hastatus (greater spear-nosed bat) (Eukaryotes > Animals > Mammals > Chiroptera)
Genes are placed on KEGG's reference pathway by orthology. The organism may not use every step.
Class: Human Diseases > Drug resistance: antineoplastic

EGFR is a tyrosine kinase that participates in the regulation of cellular homeostasis. EGFR also serves as a stimulus for cancer growth. EGFR gene mutations and protein overexpression, both of which activate down- stream pathways, are associated with cancers, especially lung cancer. Several tyrosine kinase inhibitor (TKI) therapies against EGFR are currently administered and are initially effective in cancer patients who have EGFR mutations or aberrant activation of EGFR. However, the development of TKI resistance is common and results in the recurrence of tumors. Studies over the last decade have identified mechanisms that drive resistance to EGFR TKI treatment. Most outstanding mechanisms are: the secondary EGFR mutation (T790M), activation of alternative pathways (c-Met, HGF, AXL), aberrance of the downstream pathways (K-RAS mutations, loss of PTEN), impairment of the EGFR-TKIs-mediated apoptosis pathway (BCL2-like 11/BIM deletion polymorphism), histologic transformation, etc.

Interactions and regulation (reference wiring, genes placed by orthology)
* Key: -> activation, -| inhibition, => induced expression, =| repressed expression, --- binding, -+- dissociation, ..> indirect effect, -/- lost interaction, ... state change.
* EGF -> EGFR; the complex of ERBB2 + EGFR; the complex of EGFR + ERBB3
* the complex of ERBB2 + EGFR -> JAK1/JAK2; SRC; GAB1; PLCG1/PLCG2; SHC1 group (SHC1, SHC2, SHC3, SHC4)
* SRC -> STAT3 (phosphorylation)
* JAK1/JAK2 -> STAT3 (phosphorylation)
* STAT3 --- STAT3
* GAB1 -> PIK3CA group (PIK3CA, PIK3CB, PIK3CD, PIK3R1, PIK3R2, 123832298 [PIK3R1_2_3])
* PIK3CA group -> Phosphatidylinositol-3,4,5-trisphosphate
* Phosphatidylinositol-3,4,5-trisphosphate -> AKT1/AKT2/AKT3
* AKT1/AKT2/AKT3 -> MTOR (phosphorylation)
* AKT1/AKT2/AKT3 -| BAD; GSK3B; FOXO3 (phosphorylation)
* FOXO3 => BCL2L11
* MTOR -> RPS6KB1/RPS6KB2 (phosphorylation)
* MTOR -| EIF4EBP1 (phosphorylation)
* RPS6KB1/RPS6KB2 -> RPS6 group (RPS6, 123805431 [RP-S6e], 123808751 [RP-S6e], 123820789 [RP-S6e], 123828526 [RP-S6e], 123829778 [RP-S6e])
* EIF4EBP1 -| EIF4E group (EIF4E, EIF4E1B, EIF4E2, 123812804 [EIF4E])
* SHC1 group -> GRB2
* GRB2 -> SOS2/SOS1
* SOS2/SOS1 -> HRAS/KRAS/NRAS
* HRAS/KRAS/NRAS -> BRAF/RAF1/ARAF
* BRAF/RAF1/ARAF -> MAP2K1/MAP2K2 (phosphorylation)
* MAP2K1/MAP2K2 -> MAPK1/MAPK3 (phosphorylation)
* MAPK1/MAPK3 -| BCL2L11 (phosphorylation)
* BCL2L11 -> BAX
* BCL2L11 -| BCL2L1; BCL2
* BCL2L1 -| BAX
* BCL2 -| BAX
* PLCG1/PLCG2 -> Diacylglycerol
* Diacylglycerol -> PRKCA/PRKCB/PRKCG
* PRKCA/PRKCB/PRKCG -> BRAF/RAF1/ARAF (indirect effect)
* EGFR -> JAK1/JAK2; SRC; GAB1; PLCG1/PLCG2; SHC1 group
* the complex of EGFR + ERBB3 -> JAK1/JAK2; SRC; GAB1; PLCG1/PLCG2; SHC1 group
* TGFA -> EGFR; the complex of ERBB2 + EGFR; the complex of EGFR + ERBB3
* Gefitinib (JP19/USAN/INN) -| EGFR (missing interaction)
* Erlotinib (INN) -| EGFR (missing interaction)
* NRG1/NRG2 -> the complex of EGFR + ERBB3; the complex of ERBB3 + ERBB2
* the complex of ERBB3 + ERBB2 -> JAK1/JAK2; SRC; GAB1; PLCG1/PLCG2; SHC1 group
* PTEN -| Phosphatidylinositol-3,4,5-trisphosphate (missing interaction)
* HGF -> the complex of MET + ERBB3; MET
* MET -> ERBB3 (phosphorylation)
* MET -> JAK1/JAK2; SRC; GAB1; PLCG1/PLCG2; SHC1 group
* the complex of MET + ERBB3 -> JAK1/JAK2; SRC; GAB1; PLCG1/PLCG2; SHC1 group
* IGF1 -> IGF1R
* IGF1R -> JAK1/JAK2; SRC; GAB1; PLCG1/PLCG2; SHC1 group
* VEGFA -> KDR
* KDR -> JAK1/JAK2; SRC; GAB1; PLCG1/PLCG2; SHC1 group
* PDGFA group (PDGFA, PDGFB, PDGFD, PDGFC) -> PDGFRA/PDGFRB
* PDGFRA/PDGFRB -> JAK1/JAK2; SRC; GAB1; PLCG1/PLCG2; SHC1 group
* NF1 -| HRAS/KRAS/NRAS (missing interaction)
* FGF2 -> FGFR2/FGFR3
* FGFR2/FGFR3 -> JAK1/JAK2; SRC; GAB1; PLCG1/PLCG2; SHC1 group
* GAS6 -> AXL
* AXL -> JAK1/JAK2; SRC; GAB1; PLCG1/PLCG2; SHC1 group
* IL6 -> IL6R
* IL6R -> JAK1/JAK2; SRC; GAB1; PLCG1/PLCG2; SHC1 group

Genes
* PIK3CA (123826750): phosphatidylinositol 4,5-bisphosphate 3-kinase catalytic subunit alpha isoform [K00922; EC 2.7.1.153]
* PIK3CB (123830565): phosphatidylinositol 4,5-bisphosphate 3-kinase catalytic subunit beta isoform isoform X1 [K00922; EC 2.7.1.153]
* PIK3CD (123831922): phosphatidylinositol 4,5-bisphosphate 3-kinase catalytic subunit delta isoform isoform X1 [K00922; EC 2.7.1.153]
* PTEN (123829008): phosphatidylinositol 3,4,5-trisphosphate 3-phosphatase and dual-specificity protein phosphatase PTEN [K01110; EC 3.1.3.16, 3.1.3.48, 3.1.3.67]
* PLCG1 (123814793): 1-phosphatidylinositol 4,5-bisphosphate phosphodiesterase gamma-1 isoform X1 [K01116; EC 3.1.4.11]
* BAD (123829336): bcl2-associated agonist of cell death [K02158]
* BAX (123830279): apoptosis regulator BAX [K02159]
* BCL2 (123826047): apoptosis regulator Bcl-2 [K02161]
* PIK3R1 (123824527): phosphatidylinositol 3-kinase regulatory subunit alpha isoform X1 [K02649]
* PIK3R2 (123828291): phosphatidylinositol 3-kinase regulatory subunit beta [K02649]
* 123832298: phosphatidylinositol 3-kinase regulatory subunit gamma isoform X1 [K02649]
* PRKCA (123817558): protein kinase C alpha type [K02677; EC 2.7.11.13]
* HRAS (123807317): GTPase HRas isoform X1 [K02833]
* 123805431: small subunit ribosomal protein S6e [K02991]
* 123808751: small subunit ribosomal protein S6e [K02991]
* RPS6 (123819683): 40S ribosomal protein S6 [K02991]
* 123820789: small subunit ribosomal protein S6e [K02991]
* 123828526: small subunit ribosomal protein S6e [K02991]
* 123829778: small subunit ribosomal protein S6e [K02991]
* GSK3B (123827255): glycogen synthase kinase-3 beta isoform X1 [K03083; EC 2.7.11.26]
* SOS2 (123807983): son of sevenless homolog 2 isoform X1 [K03099]
* SOS1 (123811120): son of sevenless homolog 1 isoform X1 [K03099]
* EIF4E (123806860): eukaryotic translation initiation factor 4E [K03259]
* 123812804: translation initiation factor 4E [K03259]
* EIF4E1B (123813039): eukaryotic translation initiation factor 4E type 1B [K03259]
* EIF4E2 (123823219): eukaryotic translation initiation factor 4E type 2 isoform X1 [K03259]
* EGF (123806865): pro-epidermal growth factor isoform X1 [K04357]
* PDGFA (123810721): platelet-derived growth factor subunit A isoform X1 [K04359]
* EGFR (123811124): epidermal growth factor receptor isoform X1 [K04361; EC 2.7.10.1]
* PDGFRA (123815579): platelet-derived growth factor receptor alpha isoform X1 [K04363; EC 2.7.10.1]
* GRB2 (123817350): growth factor receptor-bound protein 2 [K04364]
* BRAF (123829653): serine/threonine-protein kinase B-raf isoform X1 [K04365; EC 2.7.11.1]
* RAF1 (123814364): RAF proto-oncogene serine/threonine-protein kinase isoform X1 [K04366; EC 2.7.11.1]
* MAP2K1 (123808110): dual specificity mitogen-activated protein kinase kinase 1 isoform X1 [K04368; EC 2.7.12.2]
* MAP2K2 (123813640): dual specificity mitogen-activated protein kinase kinase 2 [K04369; EC 2.7.12.2]
* MAPK1 (123806569): mitogen-activated protein kinase 1 [K04371; EC 2.7.11.24]
* MAPK3 (123825523): mitogen-activated protein kinase 3 [K04371; EC 2.7.11.24]
* JAK2 (123819931): tyrosine-protein kinase JAK2 isoform X1 [K04447; EC 2.7.10.2]
* AKT1 (123808608): RAC-alpha serine/threonine-protein kinase [K04456; EC 2.7.11.1]
* AKT2 (123823743): RAC-beta serine/threonine-protein kinase [K04456; EC 2.7.11.1]
* AKT3 (123832297): RAC-gamma serine/threonine-protein kinase [K04456; EC 2.7.11.1]
* BCL2L1 (123814855): bcl-2-like protein 1 isoform X1 [K04570]
* RPS6KB1 (123817599): ribosomal protein S6 kinase beta-1 isoform X1 [K04688; EC 2.7.11.1]
* RPS6KB2 (123829298): ribosomal protein S6 kinase beta-2 isoform X1 [K04688; EC 2.7.11.1]
* STAT3 (123816770): signal transducer and activator of transcription 3 isoform X1 [K04692]
* IL6R (123804359): interleukin-6 receptor subunit alpha [K05055]
* ERBB2 (123816974): receptor tyrosine-protein kinase erbB-2 [K05083; EC 2.7.10.1]
* ERBB3 (123812915): receptor tyrosine-protein kinase erbB-3 [K05084; EC 2.7.10.1]
* IGF1R (123809769): insulin-like growth factor 1 receptor isoform X1 [K05087; EC 2.7.10.1]
* PDGFRB (123807517): platelet-derived growth factor receptor beta [K05089; EC 2.7.10.1]
* FGFR2 (123828714): fibroblast growth factor receptor 2 isoform X1 [K05093; EC 2.7.10.1]
* FGFR3 (123815667): fibroblast growth factor receptor 3 isoform X1 [K05094; EC 2.7.10.1]
* KDR (123815784): vascular endothelial growth factor receptor 2 [K05098; EC 2.7.10.1]
* MET (123824375): hepatocyte growth factor receptor isoform X1 [K05099; EC 2.7.10.1]
* AXL (123823771): tyrosine-protein kinase receptor UFO isoform X1 [K05115; EC 2.7.10.1]
* IL6 (123811876): interleukin-6 isoform X1 [K05405]
* VEGFA (123821417): vascular endothelial growth factor A [K05448]
* PDGFD (123805628): platelet-derived growth factor D isoform X1 [K05450]
* PDGFC (123814141): platelet-derived growth factor C [K05450]
* NRG1 (123807573): pro-neuregulin-1, membrane-bound isoform isoform X1 [K05455]
* NRG2 (123805855): pro-neuregulin-2, membrane-bound isoform isoform X1 [K05456]
* IGF1 (123810596): insulin-like growth factor I isoform X1 [K05459]
* HGF (123811490): hepatocyte growth factor isoform X1 [K05460]
* GAS6 (123807661): growth arrest-specific 6 [K05464]
* SRC (123814829): proto-oncogene tyrosine-protein kinase Src isoform X1 [K05704; EC 2.7.10.2]
* PLCG2 (123805718): 1-phosphatidylinositol 4,5-bisphosphate phosphodiesterase gamma-2 [K05859; EC 3.1.4.11]
* SHC1 (123804815): SHC-transforming protein 1 isoform X1 [K06279]
* MTOR (123831556): serine/threonine-protein kinase mTOR [K07203; EC 2.7.11.1]
* EIF4EBP1 (123807542): eukaryotic translation initiation factor 4E-binding protein 1 [K07205]
* KRAS (123812406): GTPase KRas isoform X1 [K07827]
* NRAS (123804414): GTPase NRas [K07828]
* NF1 (123816854): neurofibromin isoform X1 [K08052]
* TGFA (123811931): protransforming growth factor alpha isoform X1 [K08774]
* ARAF (123832643): serine/threonine-protein kinase A-Raf isoform X1 [K08845; EC 2.7.11.1]
* FOXO3 (123821950): forkhead box protein O3 [K09408]
* GAB1 (123813767): GRB2-associated-binding protein 1 isoform X1 [K09593]
* JAK1 (123816436): tyrosine-protein kinase JAK1 [K11217; EC 2.7.10.2]
* BCL2L11 (123812072): bcl-2-like protein 11 isoform X1 [K16341]
* PDGFB (123816209): platelet-derived growth factor subunit B [K17386]
* SHC2 (123813838): SHC-transforming protein 2 [K17447]
* SHC3 (123815569): SHC-transforming protein 3 isoform X1 [K17448]
* SHC4 (123808639): SHC-transforming protein 4 [K17449]
* FGF2 (123813667): fibroblast growth factor 2 [K18497]
* PRKCB (123825494): protein kinase C beta type isoform X1 [K19662; EC 2.7.11.13]
* PRKCG (123824140): protein kinase C gamma type [K19663; EC 2.7.11.13]
